Pathway: Glycosaminoglycan biosynthesis - keratan sulfate - Sinocyclocheilus grahami (golden-line barbel)
KEGG pathway sgh00533
Organism: Sinocyclocheilus grahami (golden-line barbel) (Eukaryotes > Animals > Fishes > Cypriniformes)
The steps and any description are KEGG's general ones. This genome's genes are matched to them by orthology.
Class: Metabolism > Glycan biosynthesis and metabolism

Keratan sulfate (KS) is a glycosaminoglycan with the basic disaccharide unit of N-acetyllactosamine, Gal(b1-4)GlcNAc(b1-3), with sulfate esters at C-6 of GlcNAc and Gal residues. There are two types of KS distinguished by the protein linkage: type I for N-linked via the N-glycan core structure and type II for O-linked via the O-glycan core 2 structure.

Genes:
- 107548413: alpha-(1,6)-fucosyltransferase-like [K00717; EC 2.4.1.68]
- 107553275: alpha-(1,6)-fucosyltransferase-like [K00717; EC 2.4.1.68]
- fut8b (107559123): alpha-(1,6)-fucosyltransferase-like [K00717; EC 2.4.1.68]
- 107592788: alpha-(1,6)-fucosyltransferase-like [K00717; EC 2.4.1.68]
- 107553573: N-acetyllactosaminide beta-1,3-N-acetylglucosaminyltransferase 2-like [K00741; EC 2.4.1.149]
- 107567918: N-acetyllactosaminide beta-1,3-N-acetylglucosaminyltransferase 2-like [K00741; EC 2.4.1.149]
- 107568313: N-acetyllactosaminide beta-1,3-N-acetylglucosaminyltransferase 2-like [K00741; EC 2.4.1.149]
- 107576349: N-acetyllactosaminide beta-1,3-N-acetylglucosaminyltransferase 2-like [K00741; EC 2.4.1.149]
- 107577595: uncharacterized protein LOC107577595 [K00741; EC 2.4.1.149]
- 107580023: N-acetyllactosaminide beta-1,3-N-acetylglucosaminyltransferase 2-like [K00741; EC 2.4.1.149]
- 107583559: N-acetyllactosaminide beta-1,3-N-acetylglucosaminyltransferase 2-like [K00741; EC 2.4.1.149]
- 107598544: N-acetyllactosaminide beta-1,3-N-acetylglucosaminyltransferase 2-like [K00741; EC 2.4.1.149]
- 107563336: CMP-N-acetylneuraminate-beta-galactosamide- alpha-2,3-sialyltransferase 1-like [K00780; EC 2.4.3.2, 2.4.3.4]
- st3gal3b (107551715): CMP-N-acetylneuraminate-beta-1,4-galactoside alpha-2,3-sialyltransferase-like isoform X1 [K00781; EC 2.4.3.6]
- 107554887: CMP-N-acetylneuraminate-beta-1,4-galactoside alpha-2,3-sialyltransferase-like [K00781; EC 2.4.3.6]
- 107564385: CMP-N-acetylneuraminate-beta-1,4-galactoside alpha-2,3-sialyltransferase-like [K00781; EC 2.4.3.6]
- st3gal3a (107582317): CMP-N-acetylneuraminate-beta-1,4-galactoside alpha-2,3-sialyltransferase isoform X1 [K00781; EC 2.4.3.6]
- 107553958: carbohydrate sulfotransferase 1-like [K01022; EC 2.8.2.21]
- 107572125: carbohydrate sulfotransferase 1-like [K01022; EC 2.8.2.21]
- 107583921: carbohydrate sulfotransferase 1-like [K01022; EC 2.8.2.21]
- 107589170: carbohydrate sulfotransferase 1 [K01022; EC 2.8.2.21]
- st3gal2 (107549649): CMP-N-acetylneuraminate-beta-galactosamide- alpha-2,3-sialyltransferase 2 [K03368; EC 2.4.3.2, 2.4.3.4]
- 107583872: CMP-N-acetylneuraminate-beta-galactosamide- alpha-2,3-sialyltransferase 2-like [K03368; EC 2.4.3.2, 2.4.3.4]
- 107565822: carbohydrate sulfotransferase 2-like [K04745; EC 2.8.2.-]
- 107566295: carbohydrate sulfotransferase 2-like [K04745; EC 2.8.2.-]
- 107588095: carbohydrate sulfotransferase 2-like [K04745; EC 2.8.2.-]
- 107588116: carbohydrate sulfotransferase 2-like [K04745; EC 2.8.2.-]
- chst2a (107599839): carbohydrate sulfotransferase 2-like isoform X1 [K04745; EC 2.8.2.-]
- 107557953: beta-1,4-galactosyltransferase 1-like [K07966; EC 2.4.1.22, 2.4.1.90, 2.4.1.38, 2.4.1.-]
- 107562374: beta-1,4-galactosyltransferase 1-like [K07966; EC 2.4.1.22, 2.4.1.90, 2.4.1.38, 2.4.1.-]
- 107565367: beta-1,4-galactosyltransferase 1-like [K07966; EC 2.4.1.22, 2.4.1.90, 2.4.1.38, 2.4.1.-]
- 107587100: beta-1,4-galactosyltransferase 1-like [K07966; EC 2.4.1.22, 2.4.1.90, 2.4.1.38, 2.4.1.-]
- 107557142: beta-1,4-galactosyltransferase 2-like [K07967; EC 2.4.1.22, 2.4.1.90, 2.4.1.38, 2.4.1.-]
- 107599894: beta-1,4-galactosyltransferase 2-like [K07967; EC 2.4.1.22, 2.4.1.90, 2.4.1.38, 2.4.1.-]
- 107560945: beta-1,4-galactosyltransferase 3-like [K07968; EC 2.4.1.90, 2.4.1.38, 2.4.1.-]
- 107592109: beta-1,4-galactosyltransferase 3-like isoform X1 [K07968; EC 2.4.1.90, 2.4.1.38, 2.4.1.-]
- 107593408: beta-1,4-galactosyltransferase 3-like isoform X1 [K07968; EC 2.4.1.90, 2.4.1.38, 2.4.1.-]
- 107600525: beta-1,4-galactosyltransferase 3-like [K07968; EC 2.4.1.90, 2.4.1.38, 2.4.1.-]
- b4galt4 (107557767): beta-1,4-galactosyltransferase 4 [K07969; EC 2.4.1.90, 2.4.1.275, 2.4.1.-]
- 107576632: beta-1,4-galactosyltransferase 4-like [K07969; EC 2.4.1.90, 2.4.1.275, 2.4.1.-]
- 107549282: UDP-GlcNAc:betaGal beta-1,3-N-acetylglucosaminyltransferase 7-like [K09664; EC 2.4.1.-]
- 107555588: UDP-GlcNAc:betaGal beta-1,3-N-acetylglucosaminyltransferase 7-like [K09664; EC 2.4.1.-]
- 107570457: UDP-GlcNAc:betaGal beta-1,3-N-acetylglucosaminyltransferase 7-like isoform X1 [K09664; EC 2.4.1.-]
- 107574760: UDP-GlcNAc:betaGal beta-1,3-N-acetylglucosaminyltransferase 7-like [K09664; EC 2.4.1.-]
- 107555690: carbohydrate sulfotransferase 6-like [K09671; EC 2.8.2.-]
- 107555732: carbohydrate sulfotransferase 6-like [K09671; EC 2.8.2.-]
- 107560083: carbohydrate sulfotransferase 6-like [K09671; EC 2.8.2.-]
